Glycogen biosynthesis in Cuspidothrix issatschenkoi CHARLIE-1

Class: Glycan biosynthesis. Proteins placed by automatic annotation (unreviewed entries).

Member: glucose-1-phosphate adenylyltransferase (EC 2.7.7.27). Genes: glgC (CUN59_12025, A0A2S6CTK7)
  alpha-D-glucose 1-phosphate + ATP + H(+) = ADP-alpha-D-glucose + diphosphate [RHEA:12120]
Member: starch synthase (EC 2.4.1.21). Genes: glgA (CUN59_19490, A0A2S6CPS2)
  [(1->4)-alpha-D-glucosyl](n) + ADP-alpha-D-glucose = [(1->4)-alpha-D-glucosyl](n+1) + ADP + H(+) [RHEA:18189]
Other members. Genes: glgB (CUN59_19310, A0A2S6CPU4)
